Organism: Triticum turgidum
Source: MapMan bin assignment (PLAZA 5.0)

Genes assigned to this bin (2):
- TRITD3Av1G039130
- TRITD3Bv1G048150

MapMan bin: Vesicle trafficking > post-Golgi trafficking > target membrane fusion > membrane fusion complexes > Qa-type SNARE components > SYP3-group component
Identifier: 22.3.5.1.1.3
Parent bin: Vesicle trafficking > post-Golgi trafficking > target membrane fusion > membrane fusion complexes > Qa-type SNARE components
